Organism: Treponema berlinense. Proteins placed by automatic annotation (unreviewed entries).

Sub-pathway: (S)-dihydroorotate from bicarbonate
Step 1 of 3: carbamoyl-phosphate synthase (glutamine-hydrolyzing) (EC 6.3.5.5); glutaminase (EC 3.5.1.2). Genes: carA (SAMN02745152_00772, A0A1T4M698)
  hydrogencarbonate + L-glutamine + 2 ATP + H2O = carbamoyl phosphate + L-glutamate + 2 ADP + phosphate + 2 H(+) [RHEA:18633]
  L-glutamine + H2O = L-glutamate + NH4(+) [RHEA:15889]
Step 1 of 3: carbamoyl-phosphate synthase (glutamine-hydrolyzing) (EC 6.3.5.5); carbamoyl-phosphate synthase (ammonia) (EC 6.3.4.16). Genes: SAMN02745152_01895 (A0A1T4Q9H1)
  hydrogencarbonate + L-glutamine + 2 ATP + H2O = carbamoyl phosphate + L-glutamate + 2 ADP + phosphate + 2 H(+) [RHEA:18633]
  hydrogencarbonate + NH4(+) + 2 ATP = carbamoyl phosphate + 2 ADP + phosphate + 2 H(+) [RHEA:18029]
Step 2 of 3: aspartate carbamoyltransferase (EC 2.1.3.2). Genes: pyrB (SAMN02745152_01121, A0A1T4N613)
  carbamoyl phosphate + L-aspartate = N-carbamoyl-L-aspartate + phosphate + H(+) [RHEA:20013]

Sub-pathway: UMP from orotate
Step 1 of 2: orotate phosphoribosyltransferase (EC 2.4.2.10). Genes: pyrE (SAMN02745152_00594, A0A1T4LM08)
  orotidine 5'-phosphate + diphosphate = orotate + 5-phospho-alpha-D-ribose 1-diphosphate [RHEA:10380]
Step 2 of 2: orotidine-5'-phosphate decarboxylase (EC 4.1.1.23). Genes: SAMN02745152_01184 (A0A1T4NER3)
  orotidine 5'-phosphate + H(+) = UMP + CO2 [RHEA:11596]

Not placed at a step:
Member. Genes: pyrD (SAMN02745152_01185, A0A1T4NF07)
  (S)-dihydroorotate + A = orotate + AH2 [RHEA:18073]

Pathway: UMP biosynthesis via de novo pathway (pyrimidine metabolism) in Treponema berlinense.
